RNA processing > RNA modification > tRNA methylation
Lupinus albus, MapMan bin assignment (PLAZA 5.0)

Identifier: 16.5.7
Parent bin: RNA processing > RNA modification
Child terms with annotated genes: RNA processing > RNA modification > tRNA methylation > TRM6-TRM61 tRNA adenosine-methyltransferase complex (2); RNA processing > RNA modification > tRNA methylation > tRNA guanosine-methyltransferase (TRM5) (3); RNA processing > RNA modification > tRNA methylation > tRNA guanosine-methyltransferase (TRM10) (1); RNA processing > RNA modification > tRNA methylation > tRNA adenosine-methyltransferase (TRM13) (1); RNA processing > RNA modification > tRNA methylation > tRNA cytidine-methyltransferase (TRM140) (2); RNA processing > RNA modification > tRNA methylation > TRM7-TRM732/TRM734 tRNA cytidine/guanosine-methyltransferase complex (4); RNA processing > RNA modification > tRNA methylation > TRM8-TRM82 tRNA guanosine-methyltransferase complex (2); RNA processing > RNA modification > tRNA methylation > TRM9-TRM112 tRNA uridine-methyltransferase complex (3); RNA processing > RNA modification > tRNA methylation > TRM11-TRM112 tRNA guanosine-methyltransferase complex (3); RNA processing > RNA modification > tRNA methylation > tRNA guanosine-methyltransferase (TRM1) (1); RNA processing > RNA modification > tRNA methylation > tRNA uridine-methyltransferase (TRM2) (3); RNA processing > RNA modification > tRNA methylation > tRNA guanosine-methyltransferase (TRM3) (1); RNA processing > RNA modification > tRNA methylation > tRNA cytidine-methyltransferase (TRM4) (4)

RNA processing > RNA modification > tRNA methylation > TRM6-TRM61 tRNA adenosine-methyltransferase complex (2):
Lalb_Chr03g0031671, Lalb_Chr24g0398721

RNA processing > RNA modification > tRNA methylation > tRNA guanosine-methyltransferase (TRM5) (3):
- Lalb_Chr21g0316611
- Lalb_Chr08g0235011
- Lalb_Chr01g0017111

RNA processing > RNA modification > tRNA methylation > tRNA guanosine-methyltransferase (TRM10) (1):
- Lalb_Chr18g0057311

RNA processing > RNA modification > tRNA methylation > tRNA adenosine-methyltransferase (TRM13) (1):
Lalb_Chr17g0338451

RNA processing > RNA modification > tRNA methylation > tRNA cytidine-methyltransferase (TRM140) (2):
Lalb_Chr24g0399761, Lalb_Chr14g0366411

RNA processing > RNA modification > tRNA methylation > TRM7-TRM732/TRM734 tRNA cytidine/guanosine-methyltransferase complex (4):
- Lalb_Chr04g0260131
- Lalb_Chr06g0175391
- Lalb_Chr07g0193461
- Lalb_Chr13g0291231

RNA processing > RNA modification > tRNA methylation > TRM8-TRM82 tRNA guanosine-methyltransferase complex (2):
- Lalb_Chr11g0064301
- Lalb_Chr01g0020091

RNA processing > RNA modification > tRNA methylation > TRM9-TRM112 tRNA uridine-methyltransferase complex (3):
- Lalb_Chr08g0242051
- Lalb_Chr11g0065431
- Lalb_Chr17g0344051

RNA processing > RNA modification > tRNA methylation > TRM11-TRM112 tRNA guanosine-methyltransferase complex (3):
- Lalb_Chr07g0189371
- Lalb_Chr08g0242051
- Lalb_Chr11g0065431

RNA processing > RNA modification > tRNA methylation > tRNA guanosine-methyltransferase (TRM1) (1):
Lalb_Chr02g0158711

RNA processing > RNA modification > tRNA methylation > tRNA uridine-methyltransferase (TRM2) (3):
Lalb_Chr01g0004271, Lalb_Chr14g0372921, Lalb_Chr19g0137331

RNA processing > RNA modification > tRNA methylation > tRNA guanosine-methyltransferase (TRM3) (1):
Lalb_Chr09g0329781

RNA processing > RNA modification > tRNA methylation > tRNA cytidine-methyltransferase (TRM4) (4):
Lalb_Chr07g0185301, Lalb_Chr13g0295911, Lalb_Chr23g0277521, Lalb_Chr23g0277531
